Organism: Mannheimia granulomatis. Proteins placed by automatic annotation (unreviewed entries).

Member: mannonate dehydratase (EC 4.2.1.8). Genes: uxuA (AK33_10715, A0A011MG02)
  D-mannonate = 2-dehydro-3-deoxy-D-gluconate + H2O [RHEA:20097]
Member: glucuronate isomerase (EC 5.3.1.12). Genes: uxaC (AK33_10745, A0A011MG10)
  aldehydo-D-galacturonate = keto-D-tagaturonate [RHEA:27702]
  D-glucuronate = D-fructuronate [RHEA:13049]

Pathway: pentose and glucuronate interconversion (carbohydrate metabolism) in Mannheimia granulomatis.
